A KEGG organism pathway
Organism: Methanocaldococcus sp. FS406-22 (Prokaryotes > Archaea > Methanobacteriota > Methanocaldococcus)
Derived from the reference map by orthology, which does not show that the pathway is active here.
Only part of this genome's gene assignments is listed here.

## Genes
* MFS40622_0852: plasma-membrane proton-efflux P-type ATPase [K01535; EC 7.1.2.1]
* MFS40622_0002: H(+)-transporting two-sector ATPase E subunit [K02121]
* MFS40622_0004: Vacuolar H+transporting two-sector ATPase F subunit [K02122]

The pathway described above: Oxidative phosphorylation - Methanocaldococcus sp. FS406-22
KEGG pathway mfs00190
Class: Metabolism > Energy metabolism

## Modules complete in this genome
* V/A-type ATPase, prokaryotes (M00159)
